L-arginine biosynthesis in Nitrosopumilus cobalaminigenes

Class: Amino-acid biosynthesis. Proteins placed by automatic annotation (unreviewed entries).

Sub-pathway: carbamoyl phosphate from bicarbonate
Step 1 of 1: carbamoyl-phosphate synthase (glutamine-hydrolyzing) (EC 6.3.5.5). Genes: carA (C5F47_03055, A0A7D5M306)
  hydrogencarbonate + L-glutamine + 2 ATP + H2O = carbamoyl phosphate + L-glutamate + 2 ADP + phosphate + 2 H(+) [RHEA:18633]
  L-glutamine + H2O = L-glutamate + NH4(+) [RHEA:15889]
Step 1 of 1: carbamoyl-phosphate synthase (glutamine-hydrolyzing) (EC 6.3.5.5); carbamoyl-phosphate synthase (ammonia) (EC 6.3.4.16). Genes: C5F47_03060 (A0A7D5M1T7)
  hydrogencarbonate + L-glutamine + 2 ATP + H2O = carbamoyl phosphate + L-glutamate + 2 ADP + phosphate + 2 H(+) [RHEA:18633]
  hydrogencarbonate + NH4(+) + 2 ATP = carbamoyl phosphate + 2 ADP + phosphate + 2 H(+) [RHEA:18029]

Sub-pathway: L-arginine from L-ornithine and carbamoyl phosphate
Step 2 of 3: argininosuccinate synthase (EC 6.3.4.5). Genes: argG (C5F47_06930, A0A7D5R1K1)
  L-citrulline + L-aspartate + ATP = 2-(N(omega)-L-arginino)succinate + AMP + diphosphate + H(+) [RHEA:10932]
Step 3 of 3: argininosuccinate lyase (EC 4.3.2.1). Genes: argH (C5F47_01400, A0A7D5R1J6)
  2-(N(omega)-L-arginino)succinate = fumarate + L-arginine [RHEA:24020]

Not placed at a step:
Member: [amino-group carrier protein]-6-phospho-L-2-aminoadipate reductase (EC 1.2.1.103); [amino-group carrier protein]-5-phospho-L-glutamate reductase (EC 1.2.1.106). Genes: lysY (C5F47_06945, A0A7D5QZE3)
  [amino-group carrier protein]-C-terminal-N-(1-carboxy-5-oxopentan-1-yl)-L-glutamine + phosphate + NADP(+) = [amino-group carrier protein]-C-terminal-N-(1-carboxy-5-phosphooxy-5-oxopentan-1-yl)-L-glutamine + NADPH + H(+) [RHEA:41948]
  [amino-group carrier protein]-C-terminal-gamma-(L-glutamyl-5-semialdehyde)-L-glutamate + phosphate + NADP(+) = [amino-group carrier protein]-C-terminal-gamma-(5-phospho-L-glutamyl)-L-glutamate + NADPH + H(+) [RHEA:52668]
Member: [amino group carrier protein]-gamma-(L-lysyl)-L-glutamate aminotransferase (EC 2.6.1.118); [amino-group carrier protein]-gamma-(L-ornithyl)-L-glutamate aminotransferase (EC 2.6.1.124). Genes: lysJ (C5F47_06955, A0A7D5R774)
  [amino-group carrier protein]-C-terminal-gamma-(L-lysyl)-L-glutamate + 2-oxoglutarate = [amino-group carrier protein]-C-terminal-N-(1-carboxy-5-oxopentan-1-yl)-L-glutamine + L-glutamate [RHEA:41952]
  [amino-group carrier protein]-C-terminal-gamma-(L-ornithyl)-L-glutamate + 2-oxoglutarate = [amino-group carrier protein]-C-terminal-gamma-(L-glutamyl-5-semialdehyde)-L-glutamate + L-glutamate [RHEA:52672]
Member: [amino group carrier protein]-lysine hydrolase (EC 3.5.1.130); [amino group carrier protein]-ornithine hydrolase (EC 3.5.1.132). Genes: lysK (C5F47_06980, A0A7D5LZU9)
  [amino-group carrier protein]-C-terminal-gamma-(L-lysyl)-L-glutamate + H2O = [amino-group carrier protein]-C-terminal-L-glutamate + L-lysine [RHEA:48684]
  [amino-group carrier protein]-C-terminal-gamma-(L-ornithyl)-L-glutamate + H2O = [amino-group carrier protein]-C-terminal-L-glutamate + L-ornithine [RHEA:52676]
Member: [amino-group carrier protein]-L-glutamate 6-kinase (EC 2.7.2.19); [amino-group carrier protein]-L-2-aminoadipate 6-kinase (EC 2.7.2.17). Genes: argB (C5F47_06950, A0A7D5R8I3)
  [amino-group carrier protein]-C-terminal-gamma-(L-glutamyl)-L-glutamate + ATP = [amino-group carrier protein]-C-terminal-gamma-(5-phospho-L-glutamyl)-L-glutamate + ADP [RHEA:52632]
  [amino-group carrier protein]-C-terminal-N-(1,4-dicarboxybutan-1-yl)-L-glutamine + ATP = [amino-group carrier protein]-C-terminal-N-(1-carboxy-5-phosphooxy-5-oxopentan-1-yl)-L-glutamine + ADP [RHEA:41944]
